Organism: Bombella intestini. Proteins placed by automatic annotation (unreviewed entries).

Member: triose-phosphate isomerase (EC 5.3.1.1). Genes: tpiA (AL01_00885, A0A1S8GR84)
  D-glyceraldehyde 3-phosphate = dihydroxyacetone phosphate [RHEA:18585]

Pathway: gluconeogenesis (carbohydrate biosynthesis) in Bombella intestini.
